Phospholipid biosynthesis in Taylorella asinigenitalis MCE3

Genome GCF_000226625.1 (Betaproteobacteria); 6 of 8 orthologous groups present.

- PlsC, 1-acyl-sn-glycerol-3-phosphate acyltransferase (COG0204; EC 2.3.1.51): TASI_RS06325 (WP_014111933.1, 240 aa), TASI_RS06780 (WP_228359739.1, 258 aa)
  a 1-acyl-sn-glycero-3-phosphate + an acyl-CoA = a 1,2-diacyl-sn-glycero-3-phosphate + CoA
- CdsA, CDP-diglyceride synthetase (COG0575; EC 2.7.7.41): TASI_RS04335 (WP_081462457.1, 302 aa)
  a 1,2-diacyl-sn-glycero-3-phosphate + CTP + H(+) = a CDP-1,2-diacyl-sn-glycerol + diphosphate
- Cls, Phosphatidylserine/phosphatidylglycerophosphate/cardiolipin synthase (COG1502; EC 2.7.8.8): TASI_RS01445 (WP_014110976.1, 493 aa)
  a CDP-1,2-diacyl-sn-glycerol + L-serine = a 1,2-diacyl-sn-glycero-3-phospho-L-serine + CMP + H(+)
- PgsA, Phosphatidylglycerophosphate synthase (COG0558; EC 2.7.8.5): TASI_RS03890 (WP_014111460.1, 192 aa)
  a CDP-1,2-diacyl-sn-glycerol + sn-glycerol 3-phosphate = a 1,2-diacyl-sn-glycero-3-phospho-(1'-sn-glycero-3'-phosphate) + CMP + H(+)
- PgpA, Phosphatidylglycerophosphatase A (COG1267; EC 3.1.3.27): TASI_RS01715 (WP_044977926.1, 173 aa)
  a 1,2-diacyl-sn-glycero-3-phospho-(1'-sn-glycero-3'-phosphate) + H2O = a 1,2-diacyl-sn-glycero-3-phospho-(1'-sn-glycerol) + phosphate
- PgpB, Membrane-associated phospholipid phosphatase (COG0671; EC 3.1.3.27): TASI_RS03245 (WP_014111332.1, 175 aa)
  a 1,2-diacyl-sn-glycero-3-phospho-(1'-sn-glycero-3'-phosphate) + H2O = a 1,2-diacyl-sn-glycero-3-phospho-(1'-sn-glycerol) + phosphate
Not found in this genome: PlsB (COG2937), Psd (COG0688)
